Organism: Zea mays CML69
Source: MaizeGDB_E2P2_CML69 E2P2 pathway table (computationally predicted pathway/genome database)

Reaction steps:
1. L-dihomomethionine + 2 dioxygen + 2 reduced [NADPH-hemoprotein reductase] => (E)-5-(methylthio)pentanaldoxime + 3 H2O + CO2 + 2 oxidized [NADPH-hemoprotein reductase] (EC 1.14.14)
   no enzyme is linked to this step in the database
2. (E)-5-(methylthio)pentanaldoxime + dioxygen + a reduced [NADPH-hemoprotein reductase] => 1-aci-nitro-5-(methylsulfanyl)pentane + an oxidized [NADPH-hemoprotein reductase] + H2O
   no enzyme is linked to this step in the database
3. 1-aci-nitro-5-(methylsulfanyl)pentane + glutathione => (E)-1-(glutathion-S-yl)-N-hydroxy-ω-(methylsulfanyl)pentan-1-imine + H2O (spontaneous)
4. (E)-1-(glutathion-S-yl)-N-hydroxy-ω-(methylsulfanyl)pentan-1-imine + H2O => (E)-1-(L-cysteinylglycin-S-yl)-N-hydroxy-ω-(methylsulfanyl)pentan-1-imine + L-glutamate (EC 3.4.19.16)
   enzyme: glucosinolate gamma-glutamyl hydrolase, encoded by Zm00020ab053910, Zm00020ab100480, Zm00020ab209650, Zm00020ab220220
5. (E)-1-(L-cysteinylglycin-S-yl)-N-hydroxy-ω-(methylsulfanyl)pentan-1-imine + H2O => 5-(methylthio)pentyl-thiohydroximate + L-seryl-glycine (EC 4.4.1)
   no enzyme is linked to this step in the database
6. UDP-α-D-glucose + 5-(methylthio)pentyl-thiohydroximate => H+ + 4-(methylthio)butyldesulfoglucosinolate + UDP (EC 2.4.1.195)
   no enzyme is linked to this step in the database
7. 4-(methylthio)butyldesulfoglucosinolate + 3'-phosphoadenylyl-sulfate => adenosine 3',5'-bisphosphate + H+ + 4-(methylthio)butyl-glucosinolate (EC 2.8.2)
   enzyme: enzyme, encoded by Zm00020ab053710
8. 4-(methylthio)butyl-glucosinolate + dioxygen + NADPH + H+ => glucoraphanin + H2O + NADP+ (EC 1.14.13.237)
   enzyme: aliphatic glucosinolate S-oxygenase, encoded by Zm00020ab000360, Zm00020ab023260, Zm00020ab023590, Zm00020ab302720
9. glucoraphanin + dioxygen => H+ + gluconapin + methanesulfonate (EC 1.14.11)
   no enzyme is linked to this step in the database
10. gluconapin + dioxygen + a reduced two electron carrier => ξ-progoitrin + H2O + an oxidized electron carrier
   no enzyme is linked to this step in the database
11. ξ-progoitrin + sinapoyl-CoA => 2-sinapoyloxy-3-butenylglucosinolate + coenzyme A
   no enzyme is linked to this step in the database
12. ξ-progoitrin + benzoyl-CoA => 2-benzoyloxy-3-butenylglucosinolate + coenzyme A
   no enzyme is linked to this step in the database
   follows step 10
13. glucoraphanin => 4-hydroxybutylglucosinolate
   no enzyme is linked to this step in the database
   follows step 8
14. 4-hydroxybutylglucosinolate + sinapoyl-CoA => 4-sinapoyloxybutylglucosinolate + coenzyme A
   no enzyme is linked to this step in the database
15. 4-hydroxybutylglucosinolate + benzoyl-CoA => 4-benzoyloxybutylglucosinolate + coenzyme A
   no enzyme is linked to this step in the database
   follows step 13

Genes (9): Zm00020ab053910, Zm00020ab100480, Zm00020ab209650, Zm00020ab220220, Zm00020ab053710, Zm00020ab000360, Zm00020ab023260, Zm00020ab023590, Zm00020ab302720

This is the pathway glucosinolate biosynthesis from dihomomethionine

Identifier: PWYQT-4471
Synonyms: test
Pathway class: Glucosinolate Biosynthesis
Linked pathways: 6-(methylsulfanyl)-2-oxohexanoate -> aliphatic glucosinolate biosynthesis, side chain elongation cycle
Evidence in the reference record: experimental
References: PMID 19483696, 20303821, 18799661

Summary (from the reference record of this pathway):
Glucosinolates are nitrogen and sulfur containing secondary metabolites found mainly in the order Capparales, which includes crop plants such as oilseed rape, and the model plant Arabidopsis of the Brassicaceae family. Glucosinolates play an important role in plant defense. They also give the typical sharp taste and odor to many members of the Brassicaceae family such as mustard. Glucosinolates are derived from amino acids including methionine, phenylalanine and tyrosine, or tryptophan and are grouped into aliphatic, aromatic, and indolic glucosinolates, respectively. Most of our knowledge on glucosinolate metabolism came from studies in Arabidopsis. Arabidopsis accumulates over 30 different glucosinolates, of which the majority are aliphatic glucosinolates derived from chain elongated methionine (range from homomethionine to hexahomomethionine) (compare aliphatic glucosinolate biosynthesis, side chain elongation cycle). The profile of these glucosinolates varies a lot among Arabidopsis ecotypes, a result of allelic variation of the genes involved in glucosinolate biosynthesis. The conversion of aldoxime to thiohydroximate in glucosinolate biosynthesis involves the incorporation of reduced sulfur. Cysteine was previously suggested to be the sulfur-donor. Recent evidence indicates, however, glutathione is more likely to be the sulfur-donating molecule [PMID 19483696].
